# Chlorocyclohexane and chlorobenzene degradation - Spiractinospora alimapuensis
KEGG pathway saiu00361
Organism: Spiractinospora alimapuensis (Prokaryotes > Bacteria > Actinomycetota > Spiractinospora)
Derived from the reference map by orthology, which does not show that the pathway is active here.
Class: Metabolism > Xenobiotics biodegradation and metabolism

Reactions:
- Chloroacetic acid => Glycolate. Chloroacetic acid + H2O <=> Glycolate + Hydrochloric acid (R05287, EC 3.8.1.3). Catalysed by haloacetate dehalogenase: J4H86_01930.
- 3-Chloro-cis,cis-muconate => Protoanemonin. 3-Chloro-cis,cis-muconate <=> Protoanemonin + Hydrochloric acid + CO2 (R05390, EC 5.5.1.1). Catalysed by muconate cycloisomerase: J4H86_17240.
